Protein biosynthesis > mRNA quality control > Exon Junction complex (EJC) > peripheral components
Beta vulgaris, MapMan bin assignment (PLAZA 5.0)

Identifier: 17.3.1.2
Parent bin: Protein biosynthesis > mRNA quality control > Exon Junction complex (EJC)
Child terms with annotated genes: Protein biosynthesis > mRNA quality control > Exon Junction complex (EJC) > peripheral components > component RNPS1 (1); Protein biosynthesis > mRNA quality control > Exon Junction complex (EJC) > peripheral components > component SRm160 (1); Protein biosynthesis > mRNA quality control > Exon Junction complex (EJC) > peripheral components > component PYM (1); Protein biosynthesis > mRNA quality control > Exon Junction complex (EJC) > peripheral components > component ACINUS (1); Protein biosynthesis > mRNA quality control > Exon Junction complex (EJC) > peripheral components > component PININ (1)

Protein biosynthesis > mRNA quality control > Exon Junction complex (EJC) > peripheral components > component RNPS1 (1):
EL10Ac2g03318

Protein biosynthesis > mRNA quality control > Exon Junction complex (EJC) > peripheral components > component SRm160 (1):
EL10Ac7g16070

Protein biosynthesis > mRNA quality control > Exon Junction complex (EJC) > peripheral components > component PYM (1):
EL10Ac3g07450

Protein biosynthesis > mRNA quality control > Exon Junction complex (EJC) > peripheral components > component ACINUS (1):
EL10Ac6g15062

Protein biosynthesis > mRNA quality control > Exon Junction complex (EJC) > peripheral components > component PININ (1):
EL10Ac2g03230
